Pathway: alpha-Linolenic acid metabolism - Vibrio campbellii ATCC BAA-1116
KEGG pathway vha00592
Organism: Vibrio campbellii ATCC BAA-1116 (Prokaryotes > Bacteria > other Gammaproteobacteria > Vibrio)
Derived from the reference map by orthology, which does not show that the pathway is active here.
Class: Metabolism > Lipid metabolism

[Reactions]
* 3-Oxo-OPC8-CoA => OPC6-CoA. OPC6-CoA + Acetyl-CoA <=> CoA + 3-Oxo-OPC8-CoA (R07891, EC 2.3.1.16). Catalysed by acetyl-CoA acyltransferase: VIBHAR_00459, VIBHAR_03121.
* 3-Oxo-OPC6-CoA => OPC4-CoA. OPC4-CoA + Acetyl-CoA <=> CoA + 3-Oxo-OPC6-CoA (R07895, EC 2.3.1.16). Catalysed by acetyl-CoA acyltransferase: VIBHAR_00459, VIBHAR_03121.
* 3-Oxo-OPC4-CoA => (+)-7-Isojasmonic acid CoA. (+)-7-Isojasmonic acid CoA + Acetyl-CoA <=> CoA + 3-Oxo-OPC4-CoA (R07899, EC 2.3.1.16). Catalysed by acetyl-CoA acyltransferase: VIBHAR_00459, VIBHAR_03121.
* Phosphatidylcholine => (9Z,12Z,15Z)-Octadecatrienoic acid. Phosphatidylcholine + H2O <=> 1-Acyl-sn-glycero-3-phosphocholine + (9Z,12Z,15Z)-Octadecatrienoic acid (R07859, EC 3.1.1.4). Catalysed by phospholipase A1/A2: VIBHAR_02036, VIBHAR_02841.
* Phosphatidylcholine => (9Z,12Z,15Z)-Octadecatrienoic acid. Phosphatidylcholine + H2O <=> 2-Acyl-sn-glycero-3-phosphocholine + (9Z,12Z,15Z)-Octadecatrienoic acid (R07860, EC 3.1.1.32). Catalysed by phospholipase A1/A2: VIBHAR_02036, VIBHAR_02841.
